Organism: Albidovulum aquaemixtae. Proteins placed by automatic annotation (unreviewed entries).

Member: thymidylate synthase (FAD) (EC 2.1.1.148). Genes: thyX (DEA8626_00568, A0A2R8B348)
  dUMP + (6R)-5,10-methylene-5,6,7,8-tetrahydrofolate + NADPH + H(+) = dTMP + (6S)-5,6,7,8-tetrahydrofolate + NADP(+) [RHEA:29043]

Pathway: dTTP biosynthesis (pyrimidine metabolism) in Albidovulum aquaemixtae.
